A KEGG organism pathway
Organism: Oryzomicrobium terrae (Prokaryotes > Bacteria > Betaproteobacteria > Oryzomicrobium)
Projected from a reference pathway through KEGG orthologs, so not all of it need apply to this organism.
Only part of this genome's gene assignments is listed here.

## Reactions
  Chorismate => Anthranilate. Chorismate + L-Glutamine <=> Anthranilate + Pyruvate + L-Glutamate (R00986, EC 4.1.3.27). Catalysed by anthranilate synthase component I: trpE (OTERR_25090); anthranilate synthase component II: trpG (OTERR_25080).

This pathway is Phenazine biosynthesis - Oryzomicrobium terrae.
KEGG pathway otr00405
Class: Metabolism > Biosynthesis of other secondary metabolites
